Clusters of the STRING functional association network
Organism: Bacillus spizizenii TU-B-10

Mixed, incl. LysR, substrate-binding, and Degradation of aromatic compounds: GYO_RS22870, GYO_RS22875, GYO_RS22880, GYO_RS43855, GYO_RS24115, GYO_RS24135, GYO_RS24140, cah, GYO_RS24150, GYO_RS24370, GYO_RS44225, GYO_RS24375, bsdA, GYO_RS24400, ubiD, bsdD, GYO_RS24415, GYO_RS25035, GYO_RS25040, GYO_RS25050, GYO_RS25055, GYO_RS25205, GYO_0749, bcaP, GYO_RS26410, GYO_RS26415, GYO_RS26420, GYO_RS26425, GYO_RS26895, padR, citR, GYO_RS31585, GYO_2081, yofA, GYO_2356, GYO_2357, GYO_2932, adhR, pcaC, GYO_RS38700, GYO_RS38710, GYO_RS39300, padC, GYO_RS39535, GYO_RS40480, GYO_RS40485, GYO_RS40490, yedA, cysL, GYO_RS42900, GYO_RS42905, GYO_RS42910, GYO_RS42915
Mixed, incl. LysR, substrate-binding, and Degradation of aromatic compounds: GYO_RS22870, GYO_RS22875, GYO_RS22880, GYO_RS43855, GYO_RS24370, GYO_RS44225, GYO_RS24375, bsdA, GYO_RS24400, ubiD, bsdD, GYO_RS24415, GYO_RS25035, GYO_RS25040, GYO_RS25050, GYO_RS25055, GYO_RS25205, GYO_0749, bcaP, GYO_RS26410, GYO_RS26415, GYO_RS26420, GYO_RS26425, GYO_RS26895, padR, citR, yofA, GYO_2932, adhR, pcaC, GYO_RS38710, GYO_RS39300, padC, GYO_RS39535, GYO_RS40480, GYO_RS40485, GYO_RS40490, yedA, cysL, GYO_RS42900, GYO_RS42905, GYO_RS42910, GYO_RS42915
Mixed, incl. LysR, substrate-binding, and Degradation of aromatic compounds: GYO_RS22870, GYO_RS22875, GYO_RS22880, GYO_RS43855, GYO_RS24370, GYO_RS44225, GYO_RS24375, bsdA, GYO_RS24400, ubiD, bsdD, GYO_RS24415, GYO_RS26895, padR, citR, yofA, GYO_RS38710, GYO_RS39300, padC, GYO_RS39535, GYO_RS40480, GYO_RS40485, GYO_RS40490, yedA, cysL, GYO_RS42900, GYO_RS42905, GYO_RS42910, GYO_RS42915
Mixed, incl. Degradation of aromatic compounds, and Pyridoxamine 5-phosphate oxidase: GYO_RS22870, GYO_RS22875, GYO_RS22880, GYO_RS43855, GYO_RS24370, GYO_RS44225, GYO_RS24375, bsdA, GYO_RS24400, ubiD, bsdD, GYO_RS24415, GYO_RS26895, padR, padC, GYO_RS39535
Mixed, incl. Degradation of aromatic compounds, and Pyridoxamine 5-phosphate oxidase: GYO_RS24370, GYO_RS44225, bsdA, GYO_RS24400, ubiD, bsdD, GYO_RS24415, GYO_RS26895, padR, padC, GYO_RS39535
Aromatic hydrocarbons catabolism, and Pyridoxamine 5-phosphate oxidase: bsdA, GYO_RS24400, ubiD, bsdD, GYO_RS24415
Pre-toxin TG domain, and Tetratricopeptide repeat: GYO_RS22870, GYO_RS22875, GYO_RS22880, GYO_RS43855, GYO_RS24375
LysR, substrate-binding, and NADPH-dependent FMN reductase-like: citR, yofA, GYO_RS38710, GYO_RS39300, GYO_RS40480, GYO_RS40485, GYO_RS40490, yedA, cysL, GYO_RS42900, GYO_RS42905, GYO_RS42910, GYO_RS42915
LysR, substrate-binding: citR, yofA, GYO_RS38710, GYO_RS39300, yedA, cysL
Mixed, incl. ParB/Spo0J, HTH domain, and DNA integration: dnaA, xerC, GYO_RS36930, spo0J, soj, noc
Mixed, incl. MerR transcriptional regulator, and ABC transporter Uup, C-terminal: GYO_RS25035, GYO_RS25040, GYO_RS25050, GYO_RS25055, bcaP, GYO_RS26410, GYO_RS26415, GYO_RS26420, GYO_RS26425, GYO_2932, adhR, pcaC
Mixed, incl. Carboxymuconolactone decarboxylase family, and Dienelactone hydrolase: GYO_RS25035, GYO_RS25040, GYO_RS25050, GYO_RS25055, GYO_2932, adhR, pcaC
Mixed, incl. ABC transporter Uup, C-terminal, and Copper ion transport: bcaP, GYO_RS26410, GYO_RS26415, GYO_RS26420, GYO_RS26425
Mixed, incl. Tautomerase enzyme, and Acetyl xylan esterase: GYO_RS24115, GYO_RS24135, GYO_RS24140, cah, GYO_RS24150, GYO_RS31585, GYO_2081, GYO_2356, GYO_2357, GYO_RS38700
Mixed, incl. Acetyl xylan esterase, and Protein-L-isoaspartate(D-aspartate) O-methyltransferase (PCMT): GYO_RS24115, GYO_RS24135, GYO_RS24140, cah, GYO_RS24150
Tautomerase enzyme, and Methylglyoxal catabolic process: GYO_RS31585, GYO_2081, GYO_2356, GYO_2357, GYO_RS38700
Mostly uncharacterized, incl. IDEAL domain, and Ribosomal protein S1-like: GYO_RS23695, trhO, GYO_RS26740, GYO_RS26745, GYO_RS26750, GYO_1379, yisK, GYO_RS32660, GYO_2323, GYO_2324, yodL, GYO_RS32880, GYO_RS32885, GYO_RS33295, GYO_RS33445, GYO_2500, GYO_RS37050, yugI, alaT, GYO_RS37905, GYO_RS37910, adeR, ald, GYO_RS38170
Mixed, incl. Ribosomal protein S1-like, and DUS-like, FMN-binding domain: GYO_RS23695, trhO, GYO_RS26740, GYO_RS26745, GYO_RS26750, GYO_RS37050, yugI, alaT, GYO_RS37905, GYO_RS37910
Mixed, incl. DUS-like, FMN-binding domain, and DNA synthesis involved in DNA repair: trhO, GYO_RS26740, GYO_RS26745, GYO_RS26750, GYO_RS37050
Mixed, incl. IDEAL domain, and Global transcriptional regulator CodY, N-terminal: GYO_1379, yisK, yodL, GYO_RS32880, GYO_RS32885, GYO_RS33295, GYO_RS33445, adeR, ald, GYO_RS38170
Mixed, incl. IDEAL domain, and Hydrolase activity, acting on acid carbon-carbon bonds: GYO_1379, yisK, yodL, GYO_RS33445, GYO_RS38170
Mixed, incl. Nucleotide diphosphatase activity, and Methyltransferase domain: GYO_0177, GYO_RS22475, yhzF, prpE, GYO_RS29400, tmcAL, GYO_RS30470
Mixed, incl. Metalloexopeptidase activity, and Oligopeptidase F: GYO_RS29845, papB, GYO_RS30155, GYO_RS30160, ggt, pepA, GYO_RS38725, GYO_RS38730, GYO_RS38735, pnbA, GYO_RS39525, GYO_RS41770
Mixed, incl. Dipeptidase, and Oligopeptidase F: GYO_RS29845, papB, GYO_RS38725, GYO_RS38730, GYO_RS38735
Metalloexopeptidase activity, and Gamma-glutamyltranspeptidase: ggt, pepA, pnbA, GYO_RS39525, GYO_RS41770
Mixed, incl. Response to toxic substance, and Urease activity: GYO_RS22660, GYO_0212, GYO_RS23055, GYO_0291, GYO_RS24525, GYO_RS25390, GYO_RS25395, GYO_RS25400, GYO_0791, GYO_0792, GYO_RS25415, GYO_RS25525, GYO_RS25530, GYO_RS25535, GYO_RS25540, GYO_RS25545, catD, catE, GYO_RS26990, ssuB, GYO_RS27240, GYO_RS27245, ssuD, GYO_RS27255, GYO_RS27500, GYO_RS29310, GYO_RS29665, GYO_RS43700, azoR, yodB, GYO_RS32815, GYO_RS32820, GYO_RS32825, GYO_RS33440, GYO_RS36590, GYO_RS36595, GYO_RS37320, GYO_RS37325, ytlA, ytlC, ytlD, GYO_RS38855, azoR-2, GYO_RS39295, GYO_3724, GYO_RS40420, GYO_RS40450, GYO_RS40755, GYO_RS40760, ureC, ureB, ureA, urtE, urtD, urtC, urtB, urtA, GYO_4040, GYO_RS41565, nfsA
Mixed, incl. Response to toxic substance, and Helix-turn-helix, HxlR type: GYO_RS22660, GYO_0212, GYO_RS23055, GYO_0291, GYO_RS24525, GYO_RS25390, GYO_RS25395, GYO_RS25400, GYO_0791, GYO_0792, GYO_RS25415, GYO_RS25525, GYO_RS25530, GYO_RS25535, GYO_RS25540, GYO_RS25545, catD, catE, GYO_RS26990, GYO_RS27500, GYO_RS29310, azoR, yodB, GYO_RS32815, GYO_RS32820, GYO_RS32825, GYO_RS36590, GYO_RS36595, GYO_RS38855, azoR-2, GYO_RS40420, GYO_RS40450, GYO_RS41565, nfsA
Mixed, incl. Nitroreductase, and Glyoxalase/Bleomycin resistance protein/Dioxygenase superfamily: GYO_RS24525, GYO_RS25390, GYO_RS25395, GYO_RS25525, GYO_RS25530, GYO_RS25535, GYO_RS25540, GYO_RS25545, catD, catE, GYO_RS27500, GYO_RS29310, azoR, yodB, GYO_RS32815, GYO_RS32820, GYO_RS32825, azoR-2, GYO_RS40420, GYO_RS40450, GYO_RS41565, nfsA
Mixed, incl. Nitroreductase, and Glyoxalase/Bleomycin resistance protein/Dioxygenase superfamily: GYO_RS24525, GYO_RS25390, GYO_RS25395, catD, catE, GYO_RS27500, GYO_RS29310, azoR, yodB, GYO_RS32815, GYO_RS32820, GYO_RS32825, azoR-2, GYO_RS40420, GYO_RS40450, GYO_RS41565, nfsA
Mixed, incl. Glyoxalase/Bleomycin resistance protein/Dioxygenase superfamily, and Flavodoxin-like fold: GYO_RS25390, GYO_RS25395, catD, catE, GYO_RS29310, azoR, yodB, GYO_RS32815, GYO_RS32820, GYO_RS32825, GYO_RS40420
Glyoxalase/Bleomycin resistance protein/Dioxygenase superfamily, and Dienelactone hydrolase: GYO_RS25390, GYO_RS25395, GYO_RS29310, GYO_RS32820, GYO_RS32825
UvrD/REP helicase N-terminal domain, and DNA ligase activity: pcrB, pcrA, ligA, GYO_RS26045, yjcD, helD
FMN reductase (NADPH) activity, and NADPH-dependent FMN reductase: GYO_RS24525, GYO_RS27500, azoR-2, GYO_RS41565, nfsA
Mixed, incl. Cupin domain, and Nitroreductase: GYO_RS25525, GYO_RS25530, GYO_RS25535, GYO_RS25540, GYO_RS25545
Mixed, incl. DoxX, and HxlR-like helix-turn-helix: GYO_RS22660, GYO_0212, GYO_RS23055, GYO_0291, GYO_RS25400, GYO_0791, GYO_0792, GYO_RS25415, GYO_RS26990, GYO_RS36590, GYO_RS36595, GYO_RS38855
Mixed, incl. HxlR-like helix-turn-helix, and Sugar (and other) transporter: GYO_RS22660, GYO_0212, GYO_RS26990, GYO_RS36590, GYO_RS36595, GYO_RS38855
Mixed, incl. DoxX, and Glyoxalase/Bleomycin resistance protein/Dioxygenase superfamily: GYO_RS23055, GYO_0291, GYO_RS25400, GYO_0791, GYO_0792, GYO_RS25415
Mixed, incl. Urease activity, and Sulfur metabolism: ssuB, GYO_RS27240, GYO_RS27245, ssuD, GYO_RS27255, GYO_RS33440, GYO_RS37320, GYO_RS37325, ytlA, ytlC, ytlD, GYO_RS40755, GYO_RS40760, ureC, ureB, ureA, urtE, urtD, urtC, urtB, urtA, GYO_4040
Mixed, incl. Urease activity, and Branched-chain amino acid transport: GYO_RS40755, GYO_RS40760, ureC, ureB, ureA, urtE, urtD, urtC, urtB, urtA
Branched-chain amino acid transport, and ABC transporter, permease: urtE, urtD, urtC, urtB, urtA
